Organism: Coffea canephora
Source: MapMan bin assignment (PLAZA 5.0)

Genes assigned to this bin (33):
Cc00_g18440, Cc00_g18460, Cc00_g18470, Cc01_g02930, Cc01_g02940, Cc01_g02950, Cc02_g11990, Cc02_g12000, Cc02_g12010, Cc02_g12020, Cc02_g12030, Cc02_g12060, Cc02_g12080, Cc02_g12090, Cc02_g12130, Cc02_g30890, Cc04_g13490, Cc05_g12860, Cc05_g12870, Cc05_g12890, Cc05_g12960, Cc08_g04420, Cc08_g05260, Cc09_g02650, Cc09_g02660,
Cc09_g02670, Cc09_g02680, Cc09_g02700, Cc09_g02710, Cc11_g05110, Cc11_g05120, Cc11_g05150, Cc11_g05160

MapMan bin: Protein modification > phosphorylation > TKL protein kinase superfamily > G-Lectin protein kinase families > protein kinase (SD-1)
Identifier: 18.4.1.24.1
Parent bin: Protein modification > phosphorylation > TKL protein kinase superfamily > G-Lectin protein kinase families
